# Solute transport > carrier-mediated transport > MFS superfamily > DHA-1 family > metal chelator transporter (ZIF/TOM)

Organism: Beta vulgaris subsp. vulgaris
Source: MapMan bin assignment (MapMan store resource 534)

Genes assigned to this bin (3):
- bv3_064370_hfho
- bv_010950_yxpu
- bv_013570_qxdk

Identifier: 24.2.2.2.1
Parent bin: Solute transport > carrier-mediated transport > MFS superfamily > DHA-1 family
